Ubiquinone and other terpenoid-quinone biosynthesis - Candidatus Nitrosocosmicus franklandianus
KEGG pathway nfn00130
Organism: Candidatus Nitrosocosmicus franklandianus (Prokaryotes > Archaea > Nitrososphaerota > Nitrosocosmicus)
Derived from the reference map by orthology, which does not show that the pathway is active here.
Class: Metabolism > Metabolism of cofactors and vitamins

[Menaquinone biosynthesis, modified futalosine pathway (module M00931, partly present)]
(1) Chorismate => 3-[(1-Carboxyvinyl)oxy]benzoate. Reaction R10666. No gene is listed for this step.
(2) 3-[(1-Carboxyvinyl)oxy]benzoate => 6-Amino-6-deoxyfutalosine. S-Adenosyl-L-methionine + 3-[(1-Carboxyvinyl)oxy]benzoate + H2O <=> 6-Amino-6-deoxyfutalosine + L-Methionine + HCO3- (R10667, EC 2.5.1.120). Catalysed by aminodeoxyfutalosine synthase: mqnE (NFRAN_0237).
(3) 6-Amino-6-deoxyfutalosine => Dehypoxanthine futalosine. Reaction R10668. No gene is listed for this step.
(4) Dehypoxanthine futalosine => Cyclic dehypoxanthine futalosine. Dehypoxanthine futalosine + S-Adenosyl-L-methionine <=> Cyclic dehypoxanthine futalosine + 5'-Deoxyadenosine + L-Methionine (R08588, EC 1.21.98.1). Catalysed by cyclic dehypoxanthinyl futalosine synthase: mqnE (NFRAN_0239).
(5) Cyclic dehypoxanthine futalosine => 1,4-Dihydroxy-6-naphthoate. Cyclic dehypoxanthine futalosine <=> 1,4-Dihydroxy-6-naphthoate + Glycerone (R08589, EC 4.1.99.29). Catalysed by 5,8-dihydroxy-2-naphthoate synthase: mqnD (NFRAN_0236).

[Further reactions]
* 2-Methoxy-6-all-trans-polyprenyl-1,4-benzoquinol => 5-Methoxy-2-methyl-3-(all-trans-polyprenyl)benzene-1,4-diol. S-Adenosyl-L-methionine + 2-Methoxy-6-all-trans-polyprenyl-1,4-benzoquinol <=> S-Adenosyl-L-homocysteine + 5-Methoxy-2-methyl-3-(all-trans-polyprenyl)benzene-1,4-diol (R09737, EC 2.1.1.201). Catalysed by demethylmenaquinone methyltransferase / 2-methoxy-6-polyprenyl-1,4-benzoquinol methylase: ubiE (NFRAN_0249), ubiE (NFRAN_0540).
* 1,4-Dihydroxy-2-naphthoate + all-trans-Polyprenyl diphosphate => Demethylmenaquinol. all-trans-Polyprenyl diphosphate + 1,4-Dihydroxy-2-naphthoate <=> Demethylmenaquinol + Diphosphate + CO2 (R10757, EC 2.5.1.74). Catalysed by 1,4-dihydroxy-2-naphthoate polyprenyltransferase: menA (NFRAN_3089).
* Demethylmenaquinol => Menaquinol. Demethylmenaquinol + S-Adenosyl-L-methionine <=> Menaquinol + S-Adenosyl-L-homocysteine (R09736, EC 2.1.1.163). Catalysed by demethylmenaquinone methyltransferase / 2-methoxy-6-polyprenyl-1,4-benzoquinol methylase: ubiE.
* 4-Hydroxy-3-polyprenylbenzoate => 2-Polyprenylphenol. 2-Polyprenylphenol + CO2 <=> 4-Hydroxy-3-polyprenylbenzoate (R04985, EC 4.1.1.98). Catalysed by 4-hydroxy-3-polyprenylbenzoate decarboxylase: NFRAN_3194; flavin prenyltransferase: bsdB (NFRAN_0734).
* 2-Polyprenyl-6-methoxy-1,4-benzoquinone + S-Adenosyl-L-methionine <=> 2-Polyprenyl-3-methyl-6-methoxy-1,4-benzoquinone + S-Adenosyl-L-homocysteine (R08774). Catalysed by demethylmenaquinone methyltransferase / 2-methoxy-6-polyprenyl-1,4-benzoquinol methylase: ubiE.
